Histidine metabolism - Kluyveromyces lactis
KEGG pathway kla00340
Organism: Kluyveromyces lactis (Eukaryotes > Fungi > Ascomycetes > Saccharomycetes)
Projected from a reference pathway through KEGG orthologs, so not all of it need apply to this organism.
Class: Metabolism > Amino acid metabolism

Histidine biosynthesis, PRPP => histidine (module M00026, complete in this genome):
Step 1: 5-Phospho-alpha-D-ribose 1-diphosphate <=> 1-(5-Phospho-D-ribosyl)-ATP. 1-(5-Phospho-D-ribosyl)-ATP + Diphosphate <=> ATP + 5-Phospho-alpha-D-ribose 1-diphosphate (R01071, EC 2.4.2.17). Catalysed by ATP phosphoribosyltransferase: KLLA0_F27489g.
Step 2: 1-(5-Phospho-D-ribosyl)-ATP => Phosphoribosyl-AMP. 1-(5-Phospho-D-ribosyl)-ATP + H2O <=> Phosphoribosyl-AMP + Diphosphate (R04035, EC 3.6.1.31). Catalysed by phosphoribosyl-ATP pyrophosphohydrolase / phosphoribosyl-AMP cyclohydrolase / histidinol dehydrogenase: KLLA0_C01452g.
Step 3: Phosphoribosyl-AMP => 5-(5-Phospho-D-ribosylaminoformimino)-1-(5-phosphoribosyl)-imidazole-4-carboxamide. Phosphoribosyl-AMP + H2O <=> 5-(5-Phospho-D-ribosylaminoformimino)-1-(5-phosphoribosyl)-imidazole-4-carboxamide (R04037, EC 3.5.4.19). Catalysed by phosphoribosyl-ATP pyrophosphohydrolase / phosphoribosyl-AMP cyclohydrolase / histidinol dehydrogenase: KLLA0_C01452g.
Step 4: 5-(5-Phospho-D-ribosylaminoformimino)-1-(5-phosphoribosyl)-imidazole-4-carboxamide <=> N-(5'-Phospho-D-1'-ribulosylformimino)-5-amino-1-(5''-phospho-D-ribosyl)-4-imidazolecarboxamide (R04640, EC 5.3.1.16). Catalysed by phosphoribosylformimino-5-aminoimidazole carboxamide ribotide isomerase: KLLA0_D16148g.
Step 5: N-(5'-Phospho-D-1'-ribulosylformimino)-5-amino-1-(5''-phospho-D-ribosyl)-4-imidazolecarboxamide => D-erythro-1-(Imidazol-4-yl)glycerol 3-phosphate. N-(5'-Phospho-D-1'-ribulosylformimino)-5-amino-1-(5''-phospho-D-ribosyl)-4-imidazolecarboxamide + L-Glutamine <=> D-erythro-1-(Imidazol-4-yl)glycerol 3-phosphate + 1-(5'-Phosphoribosyl)-5-amino-4-imidazolecarboxamide + L-Glutamate (R04558, EC 4.3.2.10). Catalysed by imidazole glycerol-phosphate synthase: KLLA0_F06578g.
Step 6: D-erythro-1-(Imidazol-4-yl)glycerol 3-phosphate => 3-(Imidazol-4-yl)-2-oxopropyl phosphate. D-erythro-1-(Imidazol-4-yl)glycerol 3-phosphate <=> 3-(Imidazol-4-yl)-2-oxopropyl phosphate + H2O (R03457, EC 4.2.1.19). Catalysed by imidazoleglycerol-phosphate dehydratase: KLLA0_F00968g.
Step 7: 3-(Imidazol-4-yl)-2-oxopropyl phosphate <=> L-Histidinol phosphate. L-Histidinol phosphate + 2-Oxoglutarate <=> 3-(Imidazol-4-yl)-2-oxopropyl phosphate + L-Glutamate (R03243, EC 2.6.1.9). Catalysed by histidinol-phosphate aminotransferase: KLLA0_F03509g.
Step 8: L-Histidinol phosphate => L-Histidinol. L-Histidinol phosphate + H2O <=> L-Histidinol + Orthophosphate (R03013, EC 3.1.3.15). Catalysed by histidinol-phosphatase (PHP family): KLLA0_A08470g.
Step 9: L-Histidinol => L-Histidinal. L-Histidinol + NAD+ <=> L-Histidinal + NADH + H+ (R03012, EC 1.1.1.23). Catalysed by phosphoribosyl-ATP pyrophosphohydrolase / phosphoribosyl-AMP cyclohydrolase / histidinol dehydrogenase: KLLA0_C01452g.
Step 10: L-Histidinal => L-Histidine. L-Histidinal + H2O + NAD+ <=> L-Histidine + NADH + H+ (R01163, EC 1.1.1.23). Catalysed by phosphoribosyl-ATP pyrophosphohydrolase / phosphoribosyl-AMP cyclohydrolase / histidinol dehydrogenase: KLLA0_C01452g.

Further reactions:
  S-(Hercyn-2-yl)-L-cysteine S-oxide => Ergothioneine. S-(Hercyn-2-yl)-L-cysteine S-oxide + Reduced acceptor <=> Ergothioneine + Pyruvate + Ammonia + Acceptor (R11023, EC 4.4.1.36). Catalysed by hercynylcysteine S-oxide lyase: KLLA0_F23441g.
  Imidazole-4-acetaldehyde => Imidazole-4-acetate. Imidazole-4-acetaldehyde + NAD+ + H2O <=> Imidazole-4-acetate + NADH + H+ (R04065, EC 1.2.1.3). Catalysed by aldehyde dehydrogenase (NAD+): KLLA0_F00440g, KLLA0_E23057g, KLLA0_C07777g, KLLA0_B12540g, KLLA0_D09999g, KLLA0_D10021g.
  Carnosine => beta-Alanyl-N(pi)-methyl-L-histidine. S-Adenosyl-L-methionine + Carnosine <=> S-Adenosyl-L-homocysteine + beta-Alanyl-N(pi)-methyl-L-histidine (R02144, EC 2.1.1.22). Catalysed by carnosine N-methyltransferase: KLLA0_C13750g.

Modules complete in this genome:
  Histidine biosynthesis, PRPP => histidine (M00026)
